A KEGG organism pathway
Organism: Sphingomonas paeninsulae (Prokaryotes > Bacteria > Alphaproteobacteria > Sphingomonas)
Genes are placed on KEGG's reference pathway by orthology. The organism may not use every step.

Reaction sequence 1:
Step 1: 3-Phospho-D-glycerate => 3-Phosphonooxypyruvate. 3-Phospho-D-glycerate + NAD+ <=> 3-Phosphonooxypyruvate + NADH + H+ (R01513, EC 1.1.1.95). Catalysed by D-3-phosphoglycerate dehydrogenase / 2-oxoglutarate reductase: D3Y57_13135.
Step 2: 3-Phosphonooxypyruvate => O-Phospho-L-serine. O-Phospho-L-serine + 2-Oxoglutarate <=> 3-Phosphonooxypyruvate + L-Glutamate (R04173, EC 2.6.1.52). Catalysed by phosphoserine aminotransferase: D3Y57_13140.
Step 3: O-Phospho-L-serine => L-Serine. O-Phospho-L-serine + H2O <=> L-Serine + Orthophosphate (R00582, EC 3.1.3.3). Catalysed by phosphoserine phosphatase: serB (D3Y57_19790).

Further reactions:
Glycine => L-Serine. 5,10-Methylenetetrahydrofolate + Glycine + H2O <=> Tetrahydrofolate + L-Serine (R00945, EC 2.1.2.1). Catalysed by glycine hydroxymethyltransferase: D3Y57_08355.
2-Phospho-D-glycerate <=> Phosphoenolpyruvate. 2-Phospho-D-glycerate <=> Phosphoenolpyruvate + H2O (R00658, EC 4.2.1.11). Catalysed by enolase 1/2/3: D3Y57_05865.
Oxaloacetate => (S)-Malate. (S)-Malate + NAD+ <=> Oxaloacetate + NADH + H+ (R00342, EC 1.1.1.37). Catalysed by malate dehydrogenase: mdh (D3Y57_17495).
Acetate <=> Acetyl phosphate. ATP + Acetate <=> ADP + Acetyl phosphate (R00315, EC 2.7.2.1). Catalysed by acetate kinase: D3Y57_00080.
Acetate <=> Acetyl-CoA. ATP + Acetate + CoA <=> AMP + Diphosphate + Acetyl-CoA (R00235, EC 6.2.1.1). Catalysed by acetyl-CoA synthetase: acs (D3Y57_10155).
(2R)-3-Sulfolactate => 3-Sulfopyruvate. (2R)-3-Sulfolactate + NAD+ <=> 3-Sulfopyruvate + NADH + H+ (R07136, EC 1.1.1.37). Catalysed by malate dehydrogenase: mdh.
Glycerone phosphate <=> D-Fructose 1,6-bisphosphate. D-Fructose 1,6-bisphosphate <=> Glycerone phosphate + D-Glyceraldehyde 3-phosphate (R01068, EC 4.1.2.13). Catalysed by fructose-bisphosphate aldolase, class I: D3Y57_06800.
D-Fructose 1,6-bisphosphate => D-Fructose 6-phosphate. D-Fructose 1,6-bisphosphate + H2O <=> D-Fructose 6-phosphate + Orthophosphate (R00762, EC 3.1.3.11). Catalysed by fructose-1,6-bisphosphatase II / sedoheptulose-1,7-bisphosphatase: glpX (D3Y57_11905).
L-Serine => 5,10-Methylenetetrahydromethanopterin. L-Serine + 5,6,7,8-Tetrahydromethanopterin <=> 5,10-Methylenetetrahydromethanopterin + Glycine + H2O (R09099, EC 2.1.2.1). Catalysed by glycine hydroxymethyltransferase: D3Y57_08355.
Formate => CO2. Formate + NAD+ <=> H+ + CO2 + NADH (R00519, EC 1.17.1.9). Catalysed by formate dehydrogenase major subunit: D3Y57_02555; formate dehydrogenase subunit delta: D3Y57_02550; formate dehydrogenase subunit gamma: D3Y57_02570.
Formaldehyde <=> S-(Hydroxymethyl)glutathione. Glutathione + Formaldehyde <=> S-(Hydroxymethyl)glutathione (R06982, EC 4.4.1.22). Catalysed by S-(hydroxymethyl)glutathione synthase: gfa (D3Y57_02580).
S-(Hydroxymethyl)glutathione => S-Formylglutathione. S-(Hydroxymethyl)glutathione + NAD+ <=> S-Formylglutathione + NADH + H+ (R06983, EC 1.1.1.284). Catalysed by S-(hydroxymethyl)glutathione dehydrogenase / alcohol dehydrogenase: D3Y57_02585, D3Y57_10825, D3Y57_14825.
S-Formylglutathione => Formate. S-Formylglutathione + H2O <=> Formate + Glutathione (R00527, EC 3.1.2.12). Catalysed by S-formylglutathione hydrolase: fghA (D3Y57_02575), fghA (D3Y57_08455).

Compounds on the reference map, across all species:
CO2; Pyruvate; Acetyl-CoA; Acetate; Oxaloacetate; Glycine; Glyoxylate; Formate; L-Serine; Formaldehyde; Phosphoenolpyruvate; L-Tyrosine; D-Fructose 6-phosphate; Tetrahydrofolate; Glycerone phosphate; D-Glyceraldehyde 3-phosphate; Methanol; 5,10-Methylenetetrahydrofolate; (S)-Malate; Hydroxypyruvate; Glycerone; 3-Phospho-D-glycerate; D-Ribulose 5-phosphate; Methylamine; Acetyl phosphate; D-Xylulose 5-phosphate; CO; D-Glycerate; 2-Oxoadipate; D-Fructose 1,6-bisphosphate; Tyramine; Dimethylamine; Trimethylamine; Sulfoacetaldehyde; 2-Phospho-D-glycerate; Methanofuran; Coenzyme F420; Formylmethanofuran; O-Phospho-L-serine; S-Formylglutathione; N-Methyl-L-glutamate; Reduced coenzyme F420; Trimethylamine N-oxide; 5,6,7,8-Tetrahydromethanopterin; 5-Formyl-5,6,7,8-tetrahydromethanopterin; Methane; 3-Phosphonooxypyruvate; Coenzyme M; 2-(Methylthio)ethanesulfonate; 5,10-Methenyltetrahydromethanopterin; L-Malyl-CoA; 5,10-Methylenetetrahydromethanopterin; 5-Methyl-5,6,7,8-tetrahydromethanopterin; Coenzyme B; 5-Amino-6-(1-D-ribitylamino)uracil; Coenzyme M 7-mercaptoheptanoylthreonine-phosphate heterodisulfide; 3-Sulfopyruvate; D-arabino-Hex-3-ulose 6-phosphate; (2R)-O-Phospho-3-sulfolactate; (2R)-3-Sulfolactate; S-(Hydroxymethyl)glutathione; (R)-(Homo)2-citrate; 2-Oxopimelate; 2-Oxosuberate; 7-Oxoheptanoic acid; 7-Mercaptoheptanoic acid; 7-Mercaptoheptanoylthreonine; (-)-threo-Iso(homo)2-citrate; (R)-(Homo)3-citrate; (-)-threo-Iso(homo)3-citrate; 5-Methyl-H4SPT; Tetrahydrosarcinapterin; Coenzyme F420-3; Coenzyme F420-1; Coenzyme F420-0; 7,8-Didemethyl-8-hydroxy-5-deazariboflavin; (2S)-Lactyl-2-diphospho-5'-guanosine; (2S)-2-Phospholactate; cis-(Homo)2-aconitate; cis-(Homo)3-aconitate; gamma-Glutamyltyramine; (5-Formylfuran-3-yl)methyl phosphate; [5-(Aminomethyl)furan-3-yl]methyl phosphate; [5-(Aminomethyl)furan-3-yl]methyl diphosphate; (4-{4-[2-(gamma-L-Glutamylamino)ethyl]phenoxymethyl}furan-2-yl)methanamine; 5-Amino-5-(4-hydroxybenzyl)-6-(D-ribitylimino)-5,6-dihydrouracil; Dehydro coenzyme F420-0; Enolpyruvoyl-2-diphospho-5'-guanosine

The pathway described above: Methane metabolism - Sphingomonas paeninsulae
KEGG pathway spha00680
Class: Metabolism > Energy metabolism

Methane is metabolized principally by methanotrophs and methanogens in the global carbon cycle. Methanotrophs consume methane as the only source of carbon, while methanogens produce methane as a metabolic byproduct. Methylotrophs, which are microorganisms that can obtain energy for growth by oxidizing one-carbon compounds, such as methanol and methane, are situated between methanotrophs and methanogens. Methanogens can obtain energy for growth by converting a limited number of substrates to methane under anaerobic conditions. Three types of methanogenic pathways are known: CO2 to methane, methanol to methane, and acetate to methane. Methanogens use 2-mercaptoethanesulfonate (CoM; coenzyme M) as the terminal methyl carrier in methanogenesis and have four enzymes for CoM biosynthesis. Coenzyme B-Coenzyme M heterodisulfide reductase (Hdr), requiring for the final reaction steps of methanogenic pathway, is divided into two types: cytoplasmic HdrABC in most methanogens and membrane-bound HdrED in Methanosarcina species. In methanotrophs and methyltrophs methane is oxidized to form formaldehyde, which is at the diverging point for further oxidation to CO2 for energy source and assimilation for biosynthesis. There are three pathways that convert formaldehyde to C2 or C3 compounds: serine pathway, ribulose monophosphate pathway, and xylulose monophosphate pathway. The first two pathways are found in prokaryotes and the third is found in yeast. As a special case of methylotrophs, various amines can be used as carbon sources in trimethylamine metabolism.

Modules complete in this genome:
Serine biosynthesis, glycerate-3P => serine (M00020)

Related pathways:
Glycolysis / Gluconeogenesis; Pentose phosphate pathway; Glycine, serine and threonine metabolism; Lysine biosynthesis; Glyoxylate and dicarboxylate metabolism; Other carbon fixation pathways; Riboflavin metabolism; Folate biosynthesis; Nitrogen metabolism; Sulfur metabolism
